Malonyl-CoA biosynthesis in Nitrospira japonica

Class: Lipid metabolism. Proteins placed by automatic annotation (unreviewed entries).

Sub-pathway: malonyl-CoA from acetyl-CoA
Step 1 of 1: biotin carboxylase (EC 6.3.4.14). Genes: accC (NSJP_3413, A0A1W1I9B3)
  N(6)-biotinyl-L-lysyl-[protein] + hydrogencarbonate + ATP = N(6)-carboxybiotinyl-L-lysyl-[protein] + ADP + phosphate + H(+) [RHEA:13501]
Step 1 of 1: acetyl-CoA carboxytransferase (EC 2.1.3.15). Genes: accD (NSJP_2649, A0A1W1I735), accA (NSJP_3480, A0A1W1I9D5)
  N(6)-carboxybiotinyl-L-lysyl-[protein] + acetyl-CoA = N(6)-biotinyl-L-lysyl-[protein] + malonyl-CoA [RHEA:54728]

Not placed at a step:
Other members. Genes: cfiB (NSJP_2183, A0A1W1I5U5)
